L-arginine biosynthesis in Schinkia azotoformans LMG 9581

Class: Amino-acid biosynthesis. Proteins placed by automatic annotation (unreviewed entries).

Sub-pathway: N(2)-acetyl-L-ornithine from L-glutamate
Step 1 of 4: amino-acid N-acetyltransferase (EC 2.3.1.1); glutamate N-acetyltransferase (EC 2.3.1.35). Genes: argJ (BAZO_16874, K6BWP5)
  L-glutamate + acetyl-CoA = N-acetyl-L-glutamate + CoA + H(+) [RHEA:24292]
  N(2)-acetyl-L-ornithine + L-glutamate = N-acetyl-L-glutamate + L-ornithine [RHEA:15349]
Step 2 of 4: acetylglutamate kinase (EC 2.7.2.8). Genes: argB (BAZO_16879, K6DRF7)
  N-acetyl-L-glutamate + ATP = N-acetyl-L-glutamyl 5-phosphate + ADP [RHEA:14629]
Step 3 of 4: N-acetyl-gamma-glutamyl-phosphate reductase (EC 1.2.1.38). Genes: argC (BAZO_16869, K6D4Z3)
  N-acetyl-L-glutamate 5-semialdehyde + phosphate + NADP(+) = N-acetyl-L-glutamyl 5-phosphate + NADPH + H(+) [RHEA:21588]
Step 4 of 4: acetylornithine transaminase (EC 2.6.1.11). Genes: argD (BAZO_16884, K6CSZ0)
  N(2)-acetyl-L-ornithine + 2-oxoglutarate = N-acetyl-L-glutamate 5-semialdehyde + L-glutamate [RHEA:18049]

Sub-pathway: carbamoyl phosphate from bicarbonate
Step 1 of 1: carbamoyl-phosphate synthase (glutamine-hydrolyzing) (EC 6.3.5.5). Genes: carA (BAZO_02771, K6CCJ0), carA (BAZO_16889, K6D5P0)
  hydrogencarbonate + L-glutamine + 2 ATP + H2O = carbamoyl phosphate + L-glutamate + 2 ADP + phosphate + 2 H(+) [RHEA:18633]
  L-glutamine + H2O = L-glutamate + NH4(+) [RHEA:15889]
Step 1 of 1: carbamoyl-phosphate synthase (glutamine-hydrolyzing) (EC 6.3.5.5); carbamoyl-phosphate synthase (ammonia) (EC 6.3.4.16). Genes: carB (BAZO_16894, K6D501), carB (BAZO_02766, K6DKM7)
  hydrogencarbonate + L-glutamine + 2 ATP + H2O = carbamoyl phosphate + L-glutamate + 2 ADP + phosphate + 2 H(+) [RHEA:18633]
  hydrogencarbonate + NH4(+) + 2 ATP = carbamoyl phosphate + 2 ADP + phosphate + 2 H(+) [RHEA:18029]

Not placed at a step:
Other members. Genes: argR (BAZO_15349, K6D6Z7)
